# Vesicle trafficking > post-Golgi trafficking > coat protein recruiting > ARF-GTPase

Organism: Oryza brachyantha
Source: MapMan bin assignment (PLAZA 5.0)

Genes assigned to this bin (11):
LOC102702599, LOC102702606, LOC102703382, LOC102703460, LOC102705271, LOC102705918, LOC102712479, LOC102717078, LOC102719735, OB01G43650, OB05G28430

Identifier: 22.3.2.1
Parent bin: Vesicle trafficking > post-Golgi trafficking > coat protein recruiting
